Organism: Sorghum bicolor
Source: MapMan bin assignment (PLAZA 5.0)

Genes assigned to this bin (1):
- LOC8082432 (preprotein translocase subunit SECY, chloroplastic)

MapMan bin: Protein translocation > chloroplast > thylakoid membrane Sec1 translocation system > component SecY1
Identifier: 23.1.5.2
Parent bin: Protein translocation > chloroplast > thylakoid membrane Sec1 translocation system
